Pathway: Cobalamin transport and metabolism - Rana temporaria (common frog)
KEGG pathway rtem04980
Organism: Rana temporaria (common frog) (Eukaryotes > Animals > Amphibians > Anura)
Genes are placed on KEGG's reference pathway by orthology. The organism may not use every step.
Class: Organismal Systems > Digestive system

## Interactions and regulation (reference wiring, genes placed by orthology)
- Key: -> activation, -| inhibition, => induced expression, =| repressed expression, --- binding, -+- dissociation, ..> indirect effect, -/- lost interaction, ... state change.
- ZNF143 --- HCFC1
- ZNF143 is linked to THAP11 (relation type not given)
- MMAB -> Cob(II)alamin (binding/association)
- Cobamide coenzyme -> MMUT
- Cobamide coenzyme --- MMAA
- MMAA --- MMUT
- 120909330 [CBLIF] --- Cyanocobalamin/Methylcobalamin/Cobamide coenzyme
- TCN2 --- Cyanocobalamin/Methylcobalamin/Cobamide coenzyme
- TCN2 -+- Cyanocobalamin/Methylcobalamin/Cobamide coenzyme
- Cob(II)alamin --- MMADHC
- Cob(II)alamin -> MMADHC (binding/association)
- MMADHC ... Cob(II)alamin
- [Methionine synthase]-cob(II)alamin -> MTRR (binding/association)

## Genes
- MTR (120937476): methionine synthase isoform X1 [K00548; EC 2.1.1.13]
- MTRR (120941649): methionine synthase reductase [K00597; EC 1.16.1.8]
- MMAB (120938073): corrinoid adenosyltransferase [K00798; EC 2.5.1.17]
- MMUT (120936229): methylmalonyl-CoA mutase, mitochondrial [K01847; EC 5.4.99.2]
- ABCD4 (120921105): lysosomal cobalamin transporter ABCD4 [K05678; EC 7.6.2.8]
- MMAA (120919466): GTPase [K07588; EC 3.6.5.-]
- 120909330: gastric intrinsic factor [K14615]
- LMBRD1 (120937013): LMBR1 domain-containing protein 1 [K14617]
- TCN2 (120932757): transcobalamin-2 [K14619]
- HCFC1 (120913181): host cell factor 1 isoform X1 [K14966]
- ZNF143 (120916953): zinc finger protein 143/76 [K20828]
- THAP11 (120917458): THAP domain-containing protein 11 [K23211]
- MMADHC (120944118): cobalamin trafficking protein CblD [K26006]
